Fatty acid beta-oxidation in Denitratisoma oestradiolicum

Class: Lipid metabolism. Proteins placed by automatic annotation (unreviewed entries).

Member: long-chain-acyl-CoA dehydrogenase (EC 1.3.8.8); medium-chain acyl-CoA dehydrogenase (EC 1.3.8.7). Genes: fadE (DENOEST_3764, A0A6S6Y0K2)
  a long-chain 2,3-saturated fatty acyl-CoA + oxidized [electron-transfer flavoprotein] + H(+) = a long-chain (2E)-enoyl-CoA + reduced [electron-transfer flavoprotein] [RHEA:17721]
  a medium-chain 2,3-saturated fatty acyl-CoA + oxidized [electron-transfer flavoprotein] + H(+) = a medium-chain (2E)-enoyl-CoA + reduced [electron-transfer flavoprotein] [RHEA:14477]
Member: 3-hydroxyacyl-CoA dehydrogenase (EC 1.1.1.35). Genes: DENOEST_3800 (A0A6S6XY82), fadJ (DENOEST_3761, A0A6S6Y2Z6), DENOEST_1053 (A0A6S6Y6S2)
  a (3S)-3-hydroxyacyl-CoA + NAD(+) = a 3-oxoacyl-CoA + NADH + H(+) [RHEA:22432]
